7,8-dihydroneopterin triphosphate biosynthesis in Streptomyces apricus

Class: Cofactor biosynthesis. Proteins placed by automatic annotation (unreviewed entries).

Sub-pathway: 7,8-dihydroneopterin triphosphate from GTP
Step 1 of 1: GTP cyclohydrolase I (EC 3.5.4.16). Genes: folE (FGF04_17355, A0A5B0B0R8)
  GTP + H2O = 7,8-dihydroneopterin 3'-triphosphate + formate + H(+) [RHEA:17473]
